Formaldehyde degradation in Pseudomonas cavernicola

Class: One-carbon metabolism. Proteins placed by automatic annotation (unreviewed entries).

Sub-pathway: formate from formaldehyde (glutathione route)
Step 1 of 3: S-(hydroxymethyl)glutathione synthase (EC 4.4.1.22). Genes: gfa (D3879_23375, A0A418X8T9)
  S-(hydroxymethyl)glutathione = glutathione + formaldehyde [RHEA:22488]
